Organism: Roseicitreum antarcticum. Proteins placed by automatic annotation (unreviewed entries).

Sub-pathway: dUMP from dCTP (dUTP route)
Step 2 of 2: dUTP diphosphatase (EC 3.6.1.23). Genes: dut (SAMN04488238_102383, A0A1H2UIS6)
  dUTP + H2O = dUMP + diphosphate + H(+) [RHEA:10248]

Pathway: dUMP biosynthesis (pyrimidine metabolism) in Roseicitreum antarcticum.
